Pathway: O-Antigen repeat unit biosynthesis - Providencia manganoxydans
KEGG pathway pmag00542
Organism: Providencia manganoxydans (Prokaryotes > Bacteria > Enterobacteria > Providencia)
Genes are placed on KEGG's reference pathway by orthology. The organism may not use every step.
Only part of this genome's gene assignments is listed here.
Class: Metabolism > Glycan biosynthesis and metabolism

[Genes]
  wecA (JI723_18730): UDP-GlcNAc:undecaprenyl-phosphate/decaprenyl-phosphate GlcNAc-1-phosphate transferase [K02851; EC 2.7.8.33, 2.7.8.35]
